Lysine degradation - Psychrobacter sp. DAB_AL43B
KEGG pathway psyc00310
Organism: Psychrobacter sp. DAB_AL43B (Prokaryotes > Bacteria > other Gammaproteobacteria > Psychrobacter)
Projected from a reference pathway through KEGG orthologs, so not all of it need apply to this organism.
Class: Metabolism > Amino acid metabolism

Reactions
  5-Oxopentanoate <=> Glutarate. 5-Oxopentanoate + NAD+ + H2O <=> Glutarate + NADH + H+ (R02401, EC 1.2.1.20). Catalysed by succinate-semialdehyde dehydrogenase / glutarate-semialdehyde dehydrogenase: gabD1 (DABAL43B_0984), gabD3 (DABAL43B_2136).
  Glutaryl-CoA => Crotonoyl-CoA. Glutaryl-CoA + Electron-transferring flavoprotein <=> Crotonoyl-CoA + Reduced electron-transferring flavoprotein + CO2 (R02488, EC 1.3.8.6). Catalysed by glutaryl-CoA dehydrogenase: gcdH (DABAL43B_0983).
  Crotonoyl-CoA => (S)-3-Hydroxybutanoyl-CoA. (S)-3-Hydroxybutanoyl-CoA <=> Crotonoyl-CoA + H2O (R03026, EC 4.2.1.17). Catalysed by 3-hydroxyacyl-CoA dehydrogenase / enoyl-CoA hydratase / 3-hydroxybutyryl-CoA epimerase: DABAL43B_1139, fadB1 (DABAL43B_1517); 3-hydroxyacyl-CoA dehydrogenase / enoyl-CoA hydratase / 3-hydroxybutyryl-CoA epimerase / enoyl-CoA isomerase: fadB3 (DABAL43B_2537).
  (S)-3-Hydroxybutanoyl-CoA <=> Acetoacetyl-CoA. (S)-3-Hydroxybutanoyl-CoA + NAD+ <=> Acetoacetyl-CoA + NADH + H+ (R01975, EC 1.1.1.35). Catalysed by 3-hydroxyacyl-CoA dehydrogenase / enoyl-CoA hydratase / 3-hydroxybutyryl-CoA epimerase: DABAL43B_1139, fadB1; 3-hydroxyacyl-CoA dehydrogenase / enoyl-CoA hydratase / 3-hydroxybutyryl-CoA epimerase / enoyl-CoA isomerase: fadB3.
  Acetoacetyl-CoA => Acetyl-CoA. 2 Acetyl-CoA <=> CoA + Acetoacetyl-CoA (R00238, EC 2.3.1.9). Catalysed by acetyl-CoA C-acetyltransferase: DABAL43B_0330, DABAL43B_1138, fadA1 (DABAL43B_1518), DABAL43B_1773.
  L-Lysine <=> D-Lysine (R00460, EC 5.1.1.10). Catalysed by amino-acid racemase: ygeA (DABAL43B_0026).
  D-Lysine <=> 6-Amino-2-oxohexanoate (R13034). Catalysed by D-lysine oxidase: DABAL43B_1816.
  [Dihydrolipoyllysine-residue succinyltransferase] S-glutaryldihydrolipoyllysine => Glutaryl-CoA. Glutaryl-CoA + Enzyme N6-(dihydrolipoyl)lysine <=> CoA + [Dihydrolipoyllysine-residue succinyltransferase] S-glutaryldihydrolipoyllysine (R02571, EC 2.3.1.61). Catalysed by 2-oxoglutarate dehydrogenase E2 component (dihydrolipoamide succinyltransferase): sucB (DABAL43B_0123).
  Enzyme N6-(dihydrolipoyl)lysine => Enzyme N6-(lipoyl)lysine. Enzyme N6-(dihydrolipoyl)lysine + NAD+ <=> Enzyme N6-(lipoyl)lysine + NADH + H+ (R07618, EC 1.8.1.4). Catalysed by dihydrolipoyl dehydrogenase: lpd (DABAL43B_0124), DABAL43B_0930.
  4-Trimethylammoniobutanal => 4-Trimethylammoniobutanoate. 4-Trimethylammoniobutanal + NAD+ + H2O <=> 4-Trimethylammoniobutanoate + NADH + H+ (R03283, EC 1.2.1.3). Catalysed by aldehyde dehydrogenase (NAD+): pchA (DABAL43B_1207).

Compounds on the reference map, across all species
Acetyl-CoA; 2-Oxoglutarate; Glycine; Succinate; L-Lysine; Thiamin diphosphate; Butanoyl-CoA; Acetoacetate; 2-Oxoadipate; Acetoacetyl-CoA; L-Pipecolate; 5-Aminopentanoate; N6-(L-1,3-Dicarboxypropyl)-L-lysine; (S)-2,3,4,5-Tetrahydropyridine-2-carboxylate; Carnitine; Glutarate; Glutaryl-CoA; D-Lysine; Crotonoyl-CoA; L-2-Aminoadipate; 5-Aminopentanamide; (R)-2-Hydroxyglutarate; (3S)-3,6-Diaminohexanoate; (S)-3-Hydroxybutanoyl-CoA; 4-Trimethylammoniobutanal; 4-Trimethylammoniobutanoate; (3S,5S)-3,5-Diaminohexanoate; Procollagen 5-hydroxy-L-lysine; (3S)-3-Hydroxy-N6,N6,N6-trimethyl-L-lysine; Cadaverine; Protein lysine; N6-Acetyl-L-lysine; 5-Acetamidopentanoate; (S)-2-Hydroxyglutarate; 6-Amino-2-oxohexanoate; 5-Oxopentanoate; 5-Phosphooxy-L-lysine; (S)-5-Amino-3-oxohexanoic acid; N6,N6,N6-Trimethyl-L-lysine; D-Lysopine; L-2-Aminoadipate 6-semialdehyde; Delta1-Piperideine-2-carboxylate; 5-(D-Galactosyloxy)-L-lysine-procollagen; (2R,5S)-2,5-Diaminohexanoate; L-3-Aminobutyryl-CoA; Protein N6-methyl-L-lysine; Protein N6,N6-dimethyl-L-lysine; Protein N6,N6,N6-trimethyl-L-lysine; 6-Acetamido-2-oxohexanoate; 2-Amino-5-oxohexanoate; [Dihydrolipoyllysine-residue succinyltransferase] S-glutaryldihydrolipoyllysine; 5-Aminopentanal; Enzyme N6-(lipoyl)lysine; Enzyme N6-(dihydrolipoyl)lysine; L-Hydroxylysine; 4-Carboxy-1-hydroxybutyryl-ThPP

Related pathways
  Citrate cycle (TCA cycle); Lysine biosynthesis; Biotin metabolism
